biotin biosynthesis from 8-amino-7-oxononanoate I

Organism: Dokdonia sp. MED134
Source: GCF_000152925Cyc (gene list; steps from MetaCyc) (computationally predicted pathway/genome database)

Identifier: PWY0-1507
Synonyms: biotin biosynthesis from 7-keto-8-aminopelargonate
Pathway class: Biotin Biosynthesis
Part of: biotin biosynthesis I
Linked pathways: (8S)-8-amino-7-oxononanoate -> 8-amino-7-oxononanoate biosynthesis I; (8S)-8-amino-7-oxononanoate -> 8-amino-7-oxononanoate biosynthesis I
Expected taxonomic range: Methanococcales; Thaumarchaeota; Fungi; Viridiplantae; Bacteria
Key reactions: 7,8-diaminopelargonic acid synthase

Steps:
1. S-adenosyl-L-methionine + (8S)-8-amino-7-oxononanoate <=> S-adenosyl-4-methylsulfanyl-2-oxobutanoate + (7R,8S)-diaminononanoate (EC 2.6.1.62; DAPASYN-RXN)
2. (7R,8S)-diaminononanoate + CO2 + ATP => dethiobiotin + phosphate + ADP + 3 H+ (EC 6.3.3.3; DETHIOBIOTIN-SYN-RXN)
3. S-adenosyl-L-methionine + a sulfurated [sulfur carrier] + dethiobiotin + 2 reduced [2Fe-2S] ferredoxin + H+ => an unsulfurated [sulfur carrier] + 4,5-secobiotin + 5'-deoxyadenosine + L-methionine + 2 oxidized [2Fe-2S] ferredoxin (RXN-17472)
4. S-adenosyl-L-methionine + 4,5-secobiotin => biotin + 5'-deoxyadenosine + L-methionine + H+ (RXN-17473)

Genes (3): MED134_RS07935, MED134_RS07915, MED134_RS07930
